Arginine biosynthesis in Stomatobaculum F0698

Genome GCF_030644385.1 (Clostridia); 3 of 12 orthologous groups present.

- ArgE, Acetylornithine deacetylase (COG0624; EC 3.5.1.16): QU660_RS02065 (WP_304946688.1, 481 aa)
  N(2)-acetyl-L-ornithine + H2O = L-ornithine + acetate
- CarA, Carbamoylphosphate synthase small subunit (COG0505; EC 6.3.5.5): QU660_RS03405 (WP_304946938.1, 358 aa)
  hydrogencarbonate + L-glutamine + 2 ATP + H2O = carbamoyl phosphate + L-glutamate + 2 ADP + phosphate + 2 H(+)
- CarB, Carbamoylphosphate synthase large subunit (COG0458; EC 6.3.5.5): QU660_RS03410 (WP_304946939.1, 1064 aa), QU660_RS08630 (WP_304946118.1, 341 aa)
  hydrogencarbonate + L-glutamine + 2 ATP + H2O = carbamoyl phosphate + L-glutamate + 2 ADP + phosphate + 2 H(+)
Not found in this genome: ArgA (COG1246), ArgJ (COG1364), ArgB (COG0548), ArgC (COG0002), ArgD (COG0160), ArgD (COG4992), ArgF (COG0078), ArgG (COG0137), ArgH (COG0165)
